Thiamine diphosphate biosynthesis in Natrinema zhouii

Class: Cofactor biosynthesis. Proteins placed by automatic annotation (unreviewed entries).

Sub-pathway: 4-methyl-5-(2-phosphoethyl)-thiazole from 5-(2-hydroxyethyl)-4-methylthiazole
Step 1 of 1: hydroxyethylthiazole kinase (EC 2.7.1.50). Genes: thiM (HYG81_11280, A0A7D6GP00)
  5-(2-hydroxyethyl)-4-methylthiazole + ATP = 4-methyl-5-(2-phosphooxyethyl)-thiazole + ADP + H(+) [RHEA:24212]

Sub-pathway: thiamine phosphate from 4-amino-2-methyl-5-diphosphomethylpyrimidine and 4-methyl-5-(2-phosphoethyl)-thiazole
Step 1 of 1: thiamine phosphate synthase (EC 2.5.1.3). Genes: thiE (HYG81_11275, A0A7D6GN94)
  2-[(2R,5Z)-2-carboxy-4-methylthiazol-5(2H)-ylidene]ethyl phosphate + 4-amino-2-methyl-5-(diphosphooxymethyl)pyrimidine + 2 H(+) = thiamine phosphate + CO2 + diphosphate [RHEA:47844]
  4-methyl-5-(2-phosphooxyethyl)-thiazole + 4-amino-2-methyl-5-(diphosphooxymethyl)pyrimidine + H(+) = thiamine phosphate + diphosphate [RHEA:22328]
  2-(2-carboxy-4-methylthiazol-5-yl)ethyl phosphate + 4-amino-2-methyl-5-(diphosphooxymethyl)pyrimidine + 2 H(+) = thiamine phosphate + CO2 + diphosphate [RHEA:47848]

Sub-pathway: thiamine diphosphate from thiamine phosphate
Step 1 of 1: thiamine-phosphate kinase (EC 2.7.4.16). Genes: thiL (HYG81_08465, A0A7D6GTE3)
  thiamine phosphate + ATP = thiamine diphosphate + ADP [RHEA:15913]

Not placed at a step:
Member: tRNA uracil 4-sulfurtransferase (EC 2.8.1.4). Genes: thiI (HYG81_14180, A0A7D6CQ19)
  [ThiI sulfur-carrier protein]-S-sulfanyl-L-cysteine + a uridine in tRNA + 2 reduced [2Fe-2S]-[ferredoxin] + ATP + H(+) = [ThiI sulfur-carrier protein]-L-cysteine + a 4-thiouridine in tRNA + 2 oxidized [2Fe-2S]-[ferredoxin] + AMP + diphosphate [RHEA:24176]
  [ThiS sulfur-carrier protein]-C-terminal Gly-Gly-AMP + S-sulfanyl-L-cysteinyl-[cysteine desulfurase] + AH2 = [ThiS sulfur-carrier protein]-C-terminal-Gly-aminoethanethioate + L-cysteinyl-[cysteine desulfurase] + A + AMP + 2 H(+) [RHEA:43340]
Member: phosphomethylpyrimidine synthase (EC 4.1.99.17). Genes: thiC (HYG81_17665, A0A7D6GPK2)
  5-amino-1-(5-phospho-beta-D-ribosyl)imidazole + S-adenosyl-L-methionine = 4-amino-2-methyl-5-(phosphooxymethyl)pyrimidine + CO + 5'-deoxyadenosine + formate + L-methionine + 3 H(+) [RHEA:24840]
Member: sulfide-dependent adenosine diphosphate thiazole synthase (EC 2.4.2.59). Genes: thi4 (HYG81_16885, A0A7D6CQX8)
  hydrogen sulfide + glycine + NAD(+) = ADP-5-ethyl-4-methylthiazole-2-carboxylate + nicotinamide + 3 H2O + H(+) [RHEA:55704]
